N-acetylneuraminate degradation in Limnochorda pilosa

Class: Amino-sugar metabolism. Proteins placed by automatic annotation (unreviewed entries).

Sub-pathway: D-fructose 6-phosphate from N-acetylneuraminate
Step 3 of 5: N-acylglucosamine-6-phosphate 2-epimerase (EC 5.1.3.9). Genes: nanE (LIP_2338, A0A0K2SMZ7)
  an N-acyl-D-glucosamine 6-phosphate = an N-acyl-D-mannosamine 6-phosphate [RHEA:23932]
Step 5 of 5: glucosamine-6-phosphate deaminase (EC 3.5.99.6). Genes: nagB (LIP_1282, A0A0K2SJX0)
  alpha-D-glucosamine 6-phosphate + H2O = beta-D-fructose 6-phosphate + NH4(+) [RHEA:12172]
